Organism: Glycine max
Source: MapMan bin assignment (PLAZA 5.0)

Genes assigned to this bin (74):
LOC100775297 LOC100777856 LOC100817558 LOC100305396 LOC100790436 LOC100779455 LOC106798964 LOC100775648 LOC100814745 Glyma.06G262400 LOC100802416 LOC100786000 LOC113002415 LOC100804024 LOC102668647 LOC100817026 LOC100782811 LOC106799702 LOC100807185 Glyma.13G248700 LOC106794169 LOC100812022 LOC102660295 LOC100778155 LOC100807167
LOC102667134 LOC100786721 LOC100808227 LOC112998788 LOC100802437 LOC100810407 LOC100807748 Glyma.12G140400 LOC100792537 LOC100776389 LOC100786846 LOC100784066 LOC100802443 LOC100776310 Glyma.12G140800 LOC100812007 LOC100800296 LOC100802962 LOC100786696 LOC100787059 Glyma.12G145300 LOC100809353 Glyma.13G283100 LOC100803488 LOC100817898
LOC100819157 LOC100810955 LOC112998744 LOC102669607 LOC100811896 LOC100786515 LOC100803275 LOC100807714 LOC100808807 LOC100795006 LOC112998545 LOC100811148 LOC100792011 LOC100796821 LOC100815430 Glyma.13G249000 LOC100819141 LOC100812814 LOC100797331 LOC100786180 LOC100812200 LOC100794112 LOC106794168 LOC100804557

MapMan bin: Protein modification > phosphorylation > TKL protein kinase superfamily > G-Lectin protein kinase families > protein kinase (SD-1)
Identifier: 18.4.1.24.1
Parent bin: Protein modification > phosphorylation > TKL protein kinase superfamily > G-Lectin protein kinase families
